Organism: Kocuria tytonis. Proteins placed by automatic annotation (unreviewed entries).

Member: phosphoenolpyruvate carboxykinase (GTP) (EC 4.1.1.32). Genes: pckG (C1C97_006275, A0A495A5C9)
  oxaloacetate + GTP = phosphoenolpyruvate + GDP + CO2 [RHEA:10388]
Member: fructose-bisphosphatase (EC 3.1.3.11). Genes: glpX (C1C97_009870, A0A495A3V3)
  beta-D-fructose 1,6-bisphosphate + H2O = beta-D-fructose 6-phosphate + phosphate [RHEA:11064]
Member: triose-phosphate isomerase (EC 5.3.1.1). Genes: tpiA (C1C97_001970, A0A495AAJ6)
  D-glyceraldehyde 3-phosphate = dihydroxyacetone phosphate [RHEA:18585]
Member: pyruvate carboxylase (EC 6.4.1.1). Genes: C1C97_000215 (A0A495A831)
  hydrogencarbonate + pyruvate + ATP = oxaloacetate + ADP + phosphate + H(+) [RHEA:20844]

Pathway: gluconeogenesis (carbohydrate biosynthesis) in Kocuria tytonis.
